Nucleotide-sugar metabolism in Liquorilactobacillus aquaticus DSM 21051

Class: Carbohydrate metabolism. Proteins placed by automatic annotation (unreviewed entries).

Member: UTP--glucose-1-phosphate uridylyltransferase (EC 2.7.7.9). Genes: FC19_GL000024 (A0A0R2D3F2)
  alpha-D-glucose 1-phosphate + UTP + H(+) = UDP-alpha-D-glucose + diphosphate [RHEA:19889]
